# Cellular respiration > oxidative phosphorylation > NADH dehydrogenase complex > module N (electron input)

Organism: Aquilegia oxysepala
Source: MapMan bin assignment (PLAZA 5.0)

Cellular respiration > oxidative phosphorylation > NADH dehydrogenase complex > module N (electron input) > component NQO1 (2):
Aqoxy3G01483 Aqoxy3G01811

Cellular respiration > oxidative phosphorylation > NADH dehydrogenase complex > module N (electron input) > component NQO2 (1):
Aqoxy5G00356

Cellular respiration > oxidative phosphorylation > NADH dehydrogenase complex > module N (electron input) > component NQO3 (1):
Aqoxy3G04075

Identifier: 2.4.1.1
Parent bin: Cellular respiration > oxidative phosphorylation > NADH dehydrogenase complex
Child terms with annotated genes: Cellular respiration > oxidative phosphorylation > NADH dehydrogenase complex > module N (electron input) > component NQO1 (2); Cellular respiration > oxidative phosphorylation > NADH dehydrogenase complex > module N (electron input) > component NQO2 (1); Cellular respiration > oxidative phosphorylation > NADH dehydrogenase complex > module N (electron input) > component NQO3 (1)
